Organism: Spiroplasma chinense. Proteins placed by automatic annotation (unreviewed entries).

Sub-pathway: S-adenosyl-L-methionine from L-methionine
Step 1 of 1: methionine adenosyltransferase (EC 2.5.1.6). Genes: metK (SCHIN_v1c09570, A0A5B9Y5B9)
  L-methionine + ATP + H2O = S-adenosyl-L-methionine + phosphate + diphosphate [RHEA:21080]

Pathway: S-adenosyl-L-methionine biosynthesis (amino-acid biosynthesis) in Spiroplasma chinense.
